One subsystem of phaeogem Pleurocladia lacustris, a genome-scale metabolic model of Pleurocladia lacustris: 4 reactions and 8 genes.

1. Acetyl-CoA:D-glucosamine-1-phosphate N-acetyltransferase
   acetyl-CoA + α-D-glucosamine 1-phosphate => N-acetyl-α-D-glucosamine 1-phosphate + CoA + H+  (cytosol)
   Genes: P_lacustris_contig251_7560_1

2. UTP:N-acetyl-alpha-D-glucosamine-1-phosphate uridylyltransferase
   UTP + N-acetyl-α-D-glucosamine 1-phosphate + H+ => UDP-N-acetyl-α-D-glucosamine + diphosphate  (cytosol)
   Genes: (P_lacustris_contig170_4427_1) or (P_lacustris_contig1277_2002_1) or (P_lacustris_contig23_6856_1) or (P_lacustris_contig251_7560_1) or (P_lacustris_contig835_14894_1)

3. Phosphoenolpyruvate:UDP-N-acetyl-D-glucosamine
   UDP-N-acetyl-α-D-glucosamine + phosphoenolpyruvate => UDP-N-acetyl-α-D-glucosamine-enolpyruvate + phosphate  (cytosol)
   Genes: P_lacustris_contig4_10004_1

4. RXN0-5226
   N-acetyl-β-D-glucosamine-1,6-anhydro-N-acetyl-β-D-muramate + H2O => N-acetyl-β-D-glucosamine + 1,6-anhydro-N-acetyl-β-muramate  (cytosol)
   Genes: (P_lacustris_contig44_10524_1) or (P_lacustris_contig44_10526_1)

Genes: P_lacustris_contig251_7560_1, P_lacustris_contig170_4427_1, P_lacustris_contig1277_2002_1, P_lacustris_contig23_6856_1, P_lacustris_contig835_14894_1, P_lacustris_contig44_10524_1, P_lacustris_contig44_10526_1, P_lacustris_contig4_10004_1

Subsystem: peptidoglycan recycling I